Ubiquinone and other terpenoid-quinone biosynthesis - Enoplosus armatus (old wife)
KEGG pathway earm00130
Organism: Enoplosus armatus (old wife) (Eukaryotes > Animals > Fishes > other Teleostei)
Derived from the reference map by orthology, which does not show that the pathway is active here.
Only part of this genome's gene assignments is listed here.
Class: Metabolism > Metabolism of cofactors and vitamins

## Ubiquinone biosynthesis, eukaryotes, 4-hydroxybenzoate + polyprenyl-PP => ubiquinone (module M00128, complete in this genome)
1. 4-Hydroxybenzoate + all-trans-Polyprenyl diphosphate => 4-Hydroxy-3-polyprenylbenzoate. all-trans-Polyprenyl diphosphate + 4-Hydroxybenzoate <=> 4-Hydroxy-3-polyprenylbenzoate + Diphosphate (R05000, EC 2.5.1.39). Catalysed by 4-hydroxybenzoate polyprenyltransferase: coq2 (139284026).
2. 4-Hydroxy-3-polyprenylbenzoate => 3,4-Dihydroxy-5-polyprenylbenzoate. Reaction R08770.
3. 3,4-Dihydroxy-5-polyprenylbenzoate => 3-Methoxy-4-hydroxy-5-polyprenylbenzoate. 3,4-Dihydroxy-5-polyprenylbenzoate + S-Adenosyl-L-methionine <=> 3-Methoxy-4-hydroxy-5-polyprenylbenzoate + S-Adenosyl-L-homocysteine (R08771, EC 2.1.1.114). Catalysed by polyprenyldihydroxybenzoate methyltransferase / 3-demethylubiquinol 3-O-methyltransferase: coq3 (139290643).
4. 3-Methoxy-4-hydroxy-5-polyprenylbenzoate => 2-Polyprenyl-6-methoxyphenol. 3-Methoxy-4-hydroxy-5-polyprenylbenzoate <=> 2-Polyprenyl-6-methoxyphenol + CO2 (R08772, EC 4.1.1.130). Catalysed by 4-hydroxy-3-methoxy-5-polyprenylbenzoate decarboxylase: coq4 (139301033).
5. 2-Polyprenyl-6-methoxyphenol => 2-Methoxy-6-all-trans-polyprenyl-1,4-benzoquinol. Reaction R13426.
6. 2-Methoxy-6-all-trans-polyprenyl-1,4-benzoquinol => 5-Methoxy-2-methyl-3-(all-trans-polyprenyl)benzene-1,4-diol. S-Adenosyl-L-methionine + 2-Methoxy-6-all-trans-polyprenyl-1,4-benzoquinol <=> S-Adenosyl-L-homocysteine + 5-Methoxy-2-methyl-3-(all-trans-polyprenyl)benzene-1,4-diol (R09737, EC 2.1.1.201). Catalysed by 2-methoxy-6-polyprenyl-1,4-benzoquinol methylase: coq5 (139284567).
7. 5-Methoxy-2-methyl-3-(all-trans-polyprenyl)benzene-1,4-diol <=> 2-Polyprenyl-3-methyl-6-methoxy-1,4-benzoquinone. Reaction R13456.
8. 2-Polyprenyl-3-methyl-6-methoxy-1,4-benzoquinone => 2-Polyprenyl-3-methyl-5-hydroxy-6-methoxy-1,4-benzoquinone. 2-Polyprenyl-3-methyl-6-methoxy-1,4-benzoquinone + NADH + Oxygen <=> 2-Polyprenyl-3-methyl-5-hydroxy-6-methoxy-1,4-benzoquinone + NAD+ + H2O (R13408, EC 1.14.13.253). Catalysed by 3-demethoxyubiquinone 3-hydroxylase (NADH): coq7 (139299965).
9. 2-Polyprenyl-3-methyl-5-hydroxy-6-methoxy-1,4-benzoquinone <=> Ubiquinone. 2-Polyprenyl-3-methyl-5-hydroxy-6-methoxy-1,4-benzoquinone + S-Adenosyl-L-methionine <=> Ubiquinone + S-Adenosyl-L-homocysteine (R08781, EC 2.1.1.64). Catalysed by polyprenyldihydroxybenzoate methyltransferase / 3-demethylubiquinol 3-O-methyltransferase: coq3.

## Further reactions
* Phylloquinol => Vitamin K1 epoxide. Gla protein + Vitamin K1 epoxide + H2O <=> Gla protein precursor + Phylloquinol + CO2 + Oxygen (R05144, EC 4.1.1.90). Catalysed by vitamin K-dependent gamma-carboxylase: ggcx (139301142).
* Vitamin K1 epoxide => Phylloquinone. Phylloquinone + Oxidized dithiothreitol + H2O <=> Vitamin K1 epoxide + Dithiothreitol (R03511, EC 1.17.4.4). Catalysed by vitamin-K-epoxide reductase (warfarin-sensitive): vkorc1l1 (139295549), vkorc1 (139303418).
* Phylloquinone => Phylloquinol. Phylloquinone + NADH + H+ <=> Phylloquinol + NAD+ (R03816, EC 1.6.5.2). Catalysed by NAD(P)H dehydrogenase (quinone): nqo1 (139282496), 139292497.
* Menaquinol => 2,3-Epoxymenaquinone. 2,3-Epoxymenaquinone + Gla protein + H2O <=> Menaquinol + Gla protein precursor + CO2 + Oxygen (R09991, EC 4.1.1.90). Catalysed by vitamin K-dependent gamma-carboxylase: ggcx.
* 2,3-Epoxymenaquinone => Menaquinone. 2,3-Epoxymenaquinone + Dithiothreitol <=> Menaquinone + Oxidized dithiothreitol + H2O (R09992, EC 1.17.4.4). Catalysed by vitamin-K-epoxide reductase (warfarin-sensitive): vkorc1l1, vkorc1.
* Menaquinone => Menaquinol. Menaquinone + H+ + NADH <=> Menaquinol + NAD+ (R02964, EC 1.6.5.2). Catalysed by NAD(P)H dehydrogenase (quinone): nqo1, 139292497.
* L-Tyrosine => 3-(4-Hydroxyphenyl)pyruvate. L-Tyrosine + 2-Oxoglutarate <=> 3-(4-Hydroxyphenyl)pyruvate + L-Glutamate (R00734, EC 2.6.1.5). Catalysed by tyrosine aminotransferase: tat (139287015).
* 2-Hexaprenyl-3-methyl-5-hydroxy-6-methoxy-1,4-benzoquinone => Ubiquinone. 2-Hexaprenyl-3-methyl-5-hydroxy-6-methoxy-1,4-benzoquinone + S-Adenosyl-L-methionine <=> Ubiquinone-6 + S-Adenosyl-L-homocysteine (R02175, EC 2.1.1.64). Catalysed by polyprenyldihydroxybenzoate methyltransferase / 3-demethylubiquinol 3-O-methyltransferase: coq3.
* S-Adenosyl-L-methionine + 3-Demethylubiquinone-9 <=> S-Adenosyl-L-homocysteine + Ubiquinone-9 (R07235, EC 2.1.1.64). Catalysed by polyprenyldihydroxybenzoate methyltransferase / 3-demethylubiquinol 3-O-methyltransferase: coq3.
* 2-Polyprenyl-6-methoxy-1,4-benzoquinone + S-Adenosyl-L-methionine <=> 2-Polyprenyl-3-methyl-6-methoxy-1,4-benzoquinone + S-Adenosyl-L-homocysteine (R08774). Catalysed by 2-methoxy-6-polyprenyl-1,4-benzoquinol methylase: coq5.

## Modules complete in this genome
* Ubiquinone biosynthesis, eukaryotes, 4-hydroxybenzoate + polyprenyl-PP => ubiquinone (M00128)
